Folate metabolism in Klebsiella oxytoca JKo3
Subsystem of AGORA2 Klebsiella oxytoca JKo3, a genome-scale metabolic model of Klebsiella oxytoca JKo3, version 2.01. It holds 21 reactions and 18 genes.
Reactions are grouped by the subsystem they have in other AGORA2 strains.

reaction | equation | compartment | EC | gene rule | PMID
ADCS: 4-amino-4-deoxychorismate synthase | chorismate + L-glutamine -> 4-amino-4-deoxychorismate + L-glutamate | cytoplasm | 2.6.1.85 | Klebsiella_oxytoca_JKo3__.RAST.CDS.5367 or Klebsiella_oxytoca_JKo3__.RAST.CDS.2332 or Klebsiella_oxytoca_JKo3__.RAST.CDS.3561 | -
ADCL: 4-aminobenzoate synthase | 4-amino-4-deoxychorismate -> 4-Aminobenzoate + H+ + Pyruvate | cytoplasm | 4.1.3.38 | Klebsiella_oxytoca_JKo3__.RAST.CDS.2178 | -
DHPS: dihydropteroate synthase | 2-Amino-4-hydroxy-6-hydroxymethyl-7,8-dihydropteridine + 4-Aminobenzoate -> Dihydropteroate + H2O | cytoplasm | 2.5.1.15 | Klebsiella_oxytoca_JKo3__.RAST.CDS.5204 | -
DHFS: dihydrofolate synthase | ATP + Dihydropteroate + L-glutamate -> ADP + 7,8-Dihydrofolate + H+ + phosphate | cytoplasm | 6.3.2.12 | Klebsiella_oxytoca_JKo3__.RAST.CDS.4246 and Klebsiella_oxytoca_JKo3__.RAST.CDS.4246 | -
DHFOR2: dihydrofolate reductase | 7,8-Dihydrofolate + NADP+ <-> Folate + NADPH | cytoplasm | 1.5.1.3 | Klebsiella_oxytoca_JKo3__.RAST.CDS.3227 or Klebsiella_oxytoca_JKo3__.RAST.CDS.6212 or Klebsiella_oxytoca_JKo3__.RAST.CDS.805 or Klebsiella_oxytoca_JKo3__.RAST.CDS.2550 | -
DHFR: Dihydrofolate Reductase | 7,8-Dihydrofolate + H+ + NADPH <-> NADP+ + 5,6,7,8-Tetrahydrofolate | cytoplasm | 1.5.1.3 | Klebsiella_oxytoca_JKo3__.RAST.CDS.3227 or Klebsiella_oxytoca_JKo3__.RAST.CDS.6212 or Klebsiella_oxytoca_JKo3__.RAST.CDS.805 or Klebsiella_oxytoca_JKo3__.RAST.CDS.2550 | -
FPGS_tm: TetrahydrofolateL-glutamate gamma-ligase (ADP-forming) | ATP + L-glutamate + 5,6,7,8-Tetrahydrofolate -> ADP + H+ + phosphate + Tetrahydrofolyl-[Glu](2) | cytoplasm | 6.3.2.17 | Klebsiella_oxytoca_JKo3__.RAST.CDS.4246 and Klebsiella_oxytoca_JKo3__.RAST.CDS.4246 | -
FOLD3: dihydropteroate synthase | 2-Amino-4-hydroxy-6-hydroxymethyl-7,8-dihydropteridine diphosphate + 4-Aminobenzoate -> Dihydropteroate + Diphosphate | cytoplasm | 2.5.1.15 | Klebsiella_oxytoca_JKo3__.RAST.CDS.5204 | -
FPGS7: Folylpolyglutamate Synthetase (10Fthf) | 10-Formyltetrahydrofolate + ATP + 4 L-glutamate -> 10-formyltetrahydrofolate-[Glu](5) + ADP + 3 H2O + H+ + phosphate | cytoplasm | 6.3.2.17 | Klebsiella_oxytoca_JKo3__.RAST.CDS.4246 and Klebsiella_oxytoca_JKo3__.RAST.CDS.4246 | -
AKP1: alkaline phosphatase (Dihydroneopterin) | 7,8-dihydroneopterin 3-triphosphate(4-) + 3 H2O -> Dihydroneopterin + 2 H+ + 3 phosphate | cytoplasm | 3.1.3.1 | Klebsiella_oxytoca_JKo3__.RAST.CDS.1191 | -
DHNPA: dihydroneopterin aldolase | Dihydroneopterin -> 2-Amino-4-hydroxy-6-hydroxymethyl-7,8-dihydropteridine + glycolaldehyde | cytoplasm | 4.1.2.25 | Klebsiella_oxytoca_JKo3__.RAST.CDS.5037 | -
HPPK: 2-amino-4-hydroxy-6-hydroxymethyldihydropteridine diphosphokinase | 2-Amino-4-hydroxy-6-hydroxymethyl-7,8-dihydropteridine + ATP -> 2-Amino-4-hydroxy-6-hydroxymethyl-7,8-dihydropteridine diphosphate + AMP + H+ | cytoplasm | 2.7.6.3 | Klebsiella_oxytoca_JKo3__.RAST.CDS.906 | -
FTHFCL: 5-Formethyltetrahydrofolate Cyclo-Ligase | 5-formyltetrahydrofolate(2-) + ATP -> ADP + 5,10-Methenyltetrahydrofolate + phosphate | cytoplasm | 6.3.3.2 | Klebsiella_oxytoca_JKo3__.RAST.CDS.4918 | -
MTHFC: Methenyltetrahydrofolate Cyclohydrolase | H2O + 5,10-Methenyltetrahydrofolate <-> 10-Formyltetrahydrofolate + H+ | cytoplasm | 3.5.4.9 | Klebsiella_oxytoca_JKo3__.RAST.CDS.1381 and Klebsiella_oxytoca_JKo3__.RAST.CDS.1381 | -
FTHFD: formyltetrahydrofolate deformylase | 10-Formyltetrahydrofolate + H2O -> Formate + H+ + 5,6,7,8-Tetrahydrofolate | cytoplasm | 3.5.1.10 | Klebsiella_oxytoca_JKo3__.RAST.CDS.3442 | -
MTHFD: Methylenetetrahydrofolate Dehydrogenase (NADP) | 5,10-Methylenetetrahydrofolate + NADP+ <-> 5,10-Methenyltetrahydrofolate + NADPH | cytoplasm | 1.5.1.5 | Klebsiella_oxytoca_JKo3__.RAST.CDS.1381 and Klebsiella_oxytoca_JKo3__.RAST.CDS.1381 | -
METFR: methylenetetrahydrofolate reductase NADPH2 | 5-Methyltetrahydrofolate + NADP+ <-> 2 H+ + 5,10-Methylenetetrahydrofolate + NADPH | cytoplasm | 1.5.1.20 | Klebsiella_oxytoca_JKo3__.RAST.CDS.98 | -
r0120: GTP 7, 8-8, 9-Dihydrolase | GTP + H2O -> Formamidopyrimidine nucleoside triphosphate | cytoplasm | 3.5.4.16 | Klebsiella_oxytoca_JKo3__.RAST.CDS.4021 | -
r0775: Formamidopyrimidine Nucleoside Triphosphate 7, 8-8, 9-Dihydrolase | Formamidopyrimidine nucleoside triphosphate + H2O -> 2,5-Diaminopyrimidine nucleoside triphosphate + Formate + H+ | cytoplasm | 3.5.4.16 | Klebsiella_oxytoca_JKo3__.RAST.CDS.4021 | -
r0777: GTP 7, 8-8, 9-Dihydrolase | 2,5-Diaminopyrimidine nucleoside triphosphate -> 2,5-Diamino-6-(5-triphosphoryl-3,4-trihydroxy-2-oxopentyl)- amino-4-oxopyrimidine | cytoplasm | 3.5.4.16 | Klebsiella_oxytoca_JKo3__.RAST.CDS.4021 | -
r0708: 2-Amino-4-Hydroxy-6- (Erythro-1, 2, 3-Trihydroxypropyl) Dihydropteridine Triphosphate 7, 8-8, 9-Dihydrolase | 7,8-dihydroneopterin 3-triphosphate(4-) + H2O -> 2,5-Diamino-6-(5-triphosphoryl-3,4-trihydroxy-2-oxopentyl)- amino-4-oxopyrimidine | cytoplasm | 3.5.4.16 | Klebsiella_oxytoca_JKo3__.RAST.CDS.4021 | -